propanoyl CoA degradation I in Chlorella ohadii
Subsystem of Chlorella Ohadii GEM (fayazsoleymani/c_ohadii_GEM), a genome-scale metabolic model of Chlorella ohadii. It holds 3 reactions and 4 genes.

- L-methylmalonyl-CoA => (S)-methylmalonyl-CoA in the mitochondrion. methylmalonyl-CoA epimerase;DL-methylmalonyl-CoA racemase;methylmalonyl CoA epimerase (EC 5.1.99.1), encoded by KAI7838542.1. Closed in the default model.
- L-methylmalonyl-CoA => succinyl-CoA in the mitochondrion. methylmalonyl-CoA mutase (EC 5.4.99.2), encoded by KAI7837599.1. Closed in the default model.
- ATP + hydrogencarbonate + propanoyl-CoA => ADP + (S)-methylmalonyl-CoA + H+ + phosphate in the mitochondrion. propionyl CoA carboxylase;propionyl-CoA carboxylase_mitochondrion (EC 6.4.1.3), encoded by KAI7841351.1 and KAI7845174.1. Closed in the default model.

Genes: KAI7838542.1, KAI7837599.1, KAI7841351.1, KAI7845174.1